(R)-mevalonate degradation in Weissella thailandensis

Class: Metabolic intermediate metabolism. Proteins placed by automatic annotation (unreviewed entries).

Sub-pathway: (S)-3-hydroxy-3-methylglutaryl-CoA from (R)-mevalonate
Step 1 of 1: hydroxymethylglutaryl-CoA reductase (EC 1.1.1.88). Genes: FOL01_0020 (A0A1L6R8K7)
  (R)-mevalonate + 2 NAD(+) + CoA = (3S)-3-hydroxy-3-methylglutaryl-CoA + 2 NADH + 2 H(+) [RHEA:14833]
